Organism: Pseudohaemophilus paraphrohaemolyticus. Proteins placed by automatic annotation (unreviewed entries).

Sub-pathway: phenylpyruvate from prephenate
Step 1 of 1: prephenate dehydratase (EC 4.2.1.51); chorismate mutase (EC 5.4.99.5). Genes: DPV92_04005 (A0A369ZWC9)
  prephenate + H(+) = 3-phenylpyruvate + CO2 + H2O [RHEA:21648]
  chorismate = prephenate [RHEA:13897]

Pathway: L-phenylalanine biosynthesis (amino-acid biosynthesis) in Pseudohaemophilus paraphrohaemolyticus.
